Fatty acid biosynthesis in Immundisolibacter cernigliae

Class: Lipid metabolism. Proteins placed by automatic annotation (unreviewed entries).

Member: enoyl-[acyl-carrier-protein] reductase (NADH) (EC 1.3.1.9). Genes: PG2T_08245 (A0A1B1YTS4)
  a 2,3-saturated acyl-[ACP] + NAD(+) = a (2E)-enoyl-[ACP] + NADH + H(+) [RHEA:10240]
Member: beta-ketoacyl-[acyl-carrier-protein] synthase III (EC 2.3.1.180). Genes: fabH (PG2T_04690, A0A1B1YS98)
  malonyl-[ACP] + acetyl-CoA + H(+) = 3-oxobutanoyl-[ACP] + CO2 + CoA [RHEA:12080]
Member: 3-hydroxyacyl-[acyl-carrier-protein] dehydratase (EC 4.2.1.59); trans-2-decenoyl-[acyl-carrier-protein] isomerase (EC 5.3.3.14). Genes: fabA (PG2T_07695, A0A1B1YTH9)
  a (3R)-hydroxyacyl-[ACP] = a (2E)-enoyl-[ACP] + H2O [RHEA:13097]
  (3R)-hydroxydecanoyl-[ACP] = (2E)-decenoyl-[ACP] + H2O [RHEA:41860]
  (2E)-decenoyl-[ACP] = (3Z)-decenoyl-[ACP] [RHEA:23568]
Member: 3-oxoacyl-[acyl-carrier-protein] reductase (EC 1.1.1.100). Genes: fabG (PG2T_04700, A0A1B1YS70)
  a (3R)-hydroxyacyl-[ACP] + NADP(+) = a 3-oxoacyl-[ACP] + NADPH + H(+) [RHEA:17397]
Member: beta-ketoacyl-[acyl-carrier-protein] synthase I (EC 2.3.1.41); beta-ketoacyl-[acyl-carrier-protein] synthase II (EC 2.3.1.179). Genes: PG2T_04710 (A0A1B1YS19)
  a fatty acyl-[ACP] + malonyl-[ACP] + H(+) = a 3-oxoacyl-[ACP] + holo-[ACP] + CO2 [RHEA:22836]
  (9Z)-hexadecenoyl-[ACP] + malonyl-[ACP] + H(+) = 3-oxo-(11Z)-octadecenoyl-[ACP] + holo-[ACP] + CO2 [RHEA:55040]
Other members. Genes: acpP (PG2T_04705, A0A1B1YRW1), PG2T_05025 (A0A1B1YRZ2), PG2T_09375 (A0A1B1YUG4)
